Predicted complex CWC15-DNAJC17-PRCC
Organism: Homo sapiens
Complex Portal accession: CPX-10910

Components:
PRCC (Proline-rich protein PRCC, UniProt Q92733)
DNAJC17 (DnaJ homolog subfamily C member 17, UniProt Q9NVM6)
CWC15 (Spliceosome-associated protein CWC15 homolog, UniProt Q9P013)

hu.MAP: huMAP3_08069.1
Evidence: machine learning method evidence used in automatic assertion (ECO:0008004)